1,6-anhydro-N-acetylmuramate degradation in Pantoea alhagi

Class: Amino-sugar metabolism. Proteins placed by automatic annotation (unreviewed entries).

Member: anhydro-N-acetylmuramic acid kinase (EC 2.7.1.170). Genes: anmK (B1H58_18020, A0A1W6B9F8)
  1,6-anhydro-N-acetyl-beta-muramate + ATP + H2O = N-acetyl-D-muramate 6-phosphate + ADP + H(+) [RHEA:24952]
Member: N-acetylmuramic acid 6-phosphate etherase (EC 4.2.1.126). Genes: murQ (B1H58_09510, A0A1W6B554)
  N-acetyl-D-muramate 6-phosphate + H2O = N-acetyl-D-glucosamine 6-phosphate + (R)-lactate [RHEA:26410]
